# Caprolactam degradation - Burkholderia multivorans ATCC 17616 (Tohoku)
KEGG pathway bmj00930
Organism: Burkholderia multivorans ATCC 17616 (Tohoku) (Prokaryotes > Bacteria > Betaproteobacteria > Burkholderia)
Genes are placed on KEGG's reference pathway by orthology. The organism may not use every step.
Class: Metabolism > Xenobiotics biodegradation and metabolism

[Reactions]
  epsilon-Caprolactone => 6-Hydroxyhexanoic acid. epsilon-Caprolactone + H2O <=> 6-Hydroxyhexanoic acid (R03751, EC 3.1.1.17, 3.1.1.83). Catalysed by gluconolactonase: gnl (BMULJ_03812); epsilon-lactone hydrolase: BMULJ_02709.
  5-Carboxy-2-pentenoyl-CoA => (3S)-3-Hydroxyadipyl-CoA. 5-Carboxy-2-pentenoyl-CoA + H2O <=> (3S)-3-Hydroxyadipyl-CoA (R06942, EC 4.2.1.17). Catalysed by enoyl-CoA hydratase: paaG (BMULJ_00383).
  Cyclohexyl isocyanide => N-Cyclohexylformamide. N-Cyclohexylformamide <=> Cyclohexyl isocyanide + H2O (R05771, EC 4.2.1.103). Catalysed by cyclohexyl-isocyanide hydratase: BMULJ_02622.
  Cyclohexane => Cyclohexanol. Cyclohexane + Oxygen + NADH + H+ <=> Cyclohexanol + NAD+ + H2O (R06945, EC 1.14.15.3). Catalysed by alkane 1-monooxygenase: alkB (BMULJ_00816).
